Pathway: Sulfur metabolism - Leadbetterella byssophila
KEGG pathway lby00920
Organism: Leadbetterella byssophila (Prokaryotes > Bacteria > Bacteroidota > Leadbetterella)
Derived from the reference map by orthology, which does not show that the pathway is active here.
Class: Metabolism > Energy metabolism

[Assimilatory sulfate reduction, sulfate => H2S (module M00176, partly present)]
Step 1: Sulfate <=> Adenylyl sulfate. ATP + Sulfate <=> Diphosphate + Adenylyl sulfate (R00529, EC 2.7.7.4). Catalysed by sulfate adenylyltransferase subunit 1: Lbys_1795; sulfate adenylyltransferase subunit 2: Lbys_1794.
Step 2: Adenylyl sulfate => 3'-Phosphoadenylyl sulfate. Reaction R00509. No gene is listed for this step.
Step 3: 3'-Phosphoadenylyl sulfate => Sulfite. Thioredoxin + 3'-Phosphoadenylyl sulfate <=> Thioredoxin disulfide + Sulfite + Adenosine 3',5'-bisphosphate (R02021, EC 1.8.4.8). Catalysed by phosphoadenosine phosphosulfate reductase: Lbys_1793.
Step 4: Sulfite <=> Hydrogen sulfide. Hydrogen sulfide + 3 NADP+ + 3 H2O <=> Sulfite + 3 NADPH + 3 H+ (R00858, EC 1.8.1.2). Catalysed by sulfite reductase (NADPH) flavoprotein alpha-component: Lbys_2562. Alternatively: Hydrogen sulfide + 6 Oxidized ferredoxin + 3 H2O <=> Sulfite + 6 Reduced ferredoxin + 6 H+ (R00859, EC 1.8.7.1). Catalysed by sulfite reductase (ferredoxin): Lbys_1790.

[Further reactions]
  L-Serine => O-Acetyl-L-serine. L-Serine + Acetyl-CoA <=> O-Acetyl-L-serine + CoA (R00586, EC 2.3.1.30). Catalysed by serine O-acetyltransferase: Lbys_0477, Lbys_2471.
  3'-Phosphoadenylyl sulfate => Adenylyl sulfate. 3'-Phosphoadenylyl sulfate + H2O <=> Adenylyl sulfate + Orthophosphate (R00508, EC 3.1.3.7). Catalysed by bifunctional oligoribonuclease and PAP phosphatase NrnA: Lbys_2673.
  O-Succinyl-L-homoserine + Hydrogen sulfide => Succinate + L-Homocysteine. O-Succinyl-L-homoserine + Hydrogen sulfide <=> L-Homocysteine + Succinate (R01288, EC 2.5.1.-). Catalysed by O-succinylhomoserine sulfhydrylase: Lbys_0315.
  Thiosulfate => Sulfite. Thiosulfate + Cyanide ion <=> Sulfite + Thiocyanate (R01931, EC 2.8.1.1). Catalysed by thiosulfate sulfurtransferase: Lbys_0972.
  L-Homoserine => O-Succinyl-L-homoserine. Succinyl-CoA + L-Homoserine <=> CoA + O-Succinyl-L-homoserine (R01777, EC 2.3.1.46). Catalysed by homoserine O-acetyltransferase/O-succinyltransferase: Lbys_3238.
